Gluconeogenesis in Streptomyces cellostaticus

Class: Carbohydrate biosynthesis. Proteins placed by automatic annotation (unreviewed entries).

Member: phosphoenolpyruvate carboxykinase (GTP) (EC 4.1.1.32). Genes: pckG (AQI88_23140, A0A101NJS5)
  oxaloacetate + GTP = phosphoenolpyruvate + GDP + CO2 [RHEA:10388]
Member: fructose-bisphosphatase (EC 3.1.3.11). Genes: AQI88_23530 (A0A117PVT3)
  beta-D-fructose 1,6-bisphosphate + H2O = beta-D-fructose 6-phosphate + phosphate [RHEA:11064]
Member: glucose-6-phosphate isomerase (EC 5.3.1.9). Genes: pgi (AQI88_04525, A0A101NRX7), pgi (AQI88_02265, A0A117PY63)
  alpha-D-glucose 6-phosphate = beta-D-fructose 6-phosphate [RHEA:11816]
Member: triose-phosphate isomerase (EC 5.3.1.1). Genes: tpiA (AQI88_04545, A0A101NS73)
  D-glyceraldehyde 3-phosphate = dihydroxyacetone phosphate [RHEA:18585]
